Secondary metabolism > terpenoids > carotenoid biosynthesis > xanthophylls > neoxanthin biosynthesis cofactor (NXD1)
Populus trichocarpa, MapMan bin assignment (PLAZA 5.0)

Identifier: 9.1.6.2.5
Parent bin: Secondary metabolism > terpenoids > carotenoid biosynthesis > xanthophylls

Genes assigned to this bin (2):
- LOC7481186 (protein NEOXANTHIN-DEFICIENT 1)
- LOC7482818 (protein NEOXANTHIN-DEFICIENT 1)
